Organism: Homo sapiens

Components:
1. CACNG3 (Voltage-dependent calcium channel gamma-3 subunit, UniProt O60359)
2. CCDC51 (Mitochondrial potassium channel, UniProt Q96ER9)
3. NSG2 (Neuronal vesicle trafficking-associated protein 2, UniProt Q9Y328)

hu.MAP: huMAP3_09090.1
Evidence: machine learning method evidence used in automatic assertion (ECO:0008004)

Complex: Predicted complex CACNG3-CCDC51-NSG2
Complex Portal accession: CPX-23864